One subsystem of ecHumanGEM (ecModels, model), a genome-scale metabolic model of Homo sapiens: 58 reactions and 9 genes.

1. (arm)
   hexacosenoyl-CoA + O2 -> pmet_HMR_3326  (peroxisome)
   Genes: ACOX3 or ACOX1

2. (No1)
   8.0051e-05 prot_O15254 [cytosol] + pmet_HMR_3326 [peroxisome] -> H2O2 [peroxisome] + trans,cis-2,17-hexacosadienoyl-CoA [peroxisome]
   Genes: ACOX3

3. (No1)
   H2O [peroxisome] + trans,cis-2,17-hexacosadienoyl-CoA [peroxisome] + 3.858e-09 prot_P40939 [cytosol] + 3.858e-09 prot_Q08426 [cytosol] + 3.858e-09 prot_O75521 [cytosol] + 3.858e-09 prot_P42126 [cytosol] -> 3(S)-hydroxy-hexacosenoyl-CoA [peroxisome]
   Genes: HADHA and EHHADH and ECI1 and ECI2

4. (No1)
   3(S)-hydroxy-hexacosenoyl-CoA [peroxisome] + NAD+ [peroxisome] + 1.5288e-07 prot_Q08426 [cytosol] + 1.5288e-07 prot_P09110 [cytosol] + 1.5288e-07 prot_P51659 [cytosol] -> 3-oxo-hexacosenoyl-CoA [peroxisome] + H+ [peroxisome] + NADH [peroxisome]
   Genes: ACAA1 and EHHADH and HSD17B4

5. (No1)
   3-oxo-hexacosenoyl-CoA [peroxisome] + CoA [peroxisome] + 1.8769e-05 prot_P09110 [cytosol] + 1.8769e-05 prot_Q9ULV0 [cytosol] -> (15Z)-tetracosenoyl-CoA [peroxisome] + acetyl-CoA [peroxisome]
   Genes: ACAA1 and MYO5B

6. (arm)
   (15Z)-tetracosenoyl-CoA + O2 -> pmet_HMR_3330  (peroxisome)
   Genes: ACOX3 or ACOX1

7. (No1)
   8.0051e-05 prot_O15254 [cytosol] + pmet_HMR_3330 [peroxisome] -> H2O2 [peroxisome] + trans,cis-2,15-tetracosadienoyl-CoA [peroxisome]
   Genes: ACOX3

8. (No1)
   H2O [peroxisome] + trans,cis-2,15-tetracosadienoyl-CoA [peroxisome] + 3.858e-09 prot_P40939 [cytosol] + 3.858e-09 prot_Q08426 [cytosol] + 3.858e-09 prot_O75521 [cytosol] + 3.858e-09 prot_P42126 [cytosol] -> 3(S)-hydroxy-cis-15-tetracosaenoyl-CoA [peroxisome]
   Genes: HADHA and EHHADH and ECI1 and ECI2

9. (No1)
   3(S)-hydroxy-cis-15-tetracosaenoyl-CoA [peroxisome] + NAD+ [peroxisome] + 1.5288e-07 prot_Q08426 [cytosol] + 1.5288e-07 prot_P09110 [cytosol] + 1.5288e-07 prot_P51659 [cytosol] -> 3-oxo-cis-15-tetracosaenoyl-CoA [peroxisome] + H+ [peroxisome] + NADH [peroxisome]
   Genes: ACAA1 and EHHADH and HSD17B4

10. (No1)
   3-oxo-cis-15-tetracosaenoyl-CoA [peroxisome] + CoA [peroxisome] + 1.8769e-05 prot_P09110 [cytosol] + 1.8769e-05 prot_Q9ULV0 [cytosol] -> (13Z)-docosenoyl-CoA [peroxisome] + acetyl-CoA [peroxisome]
   Genes: ACAA1 and MYO5B

11. (arm)
   (13Z)-docosenoyl-CoA + O2 -> pmet_HMR_3334  (peroxisome)
   Genes: ACOX3 or ACOX1

12. (No1)
   8.0051e-05 prot_O15254 [cytosol] + pmet_HMR_3334 [peroxisome] -> H2O2 [peroxisome] + trans,cis-2,13-docosadienoyl-CoA [peroxisome]
   Genes: ACOX3

13. (No1)
   H2O [peroxisome] + trans,cis-2,13-docosadienoyl-CoA [peroxisome] + 3.858e-09 prot_P40939 [cytosol] + 3.858e-09 prot_Q08426 [cytosol] + 3.858e-09 prot_O75521 [cytosol] + 3.858e-09 prot_P42126 [cytosol] -> 3(S)-hydroxy-13-cis-docosenoyl-CoA [peroxisome]
   Genes: HADHA and EHHADH and ECI1 and ECI2

14. (No1)
   3(S)-hydroxy-13-cis-docosenoyl-CoA [peroxisome] + NAD+ [peroxisome] + 1.5288e-07 prot_Q08426 [cytosol] + 1.5288e-07 prot_P09110 [cytosol] + 1.5288e-07 prot_P51659 [cytosol] -> 3-oxo-13cis-docosenoyl-CoA [peroxisome] + H+ [peroxisome] + NADH [peroxisome]
   Genes: ACAA1 and EHHADH and HSD17B4

15. (No1)
   3-oxo-13cis-docosenoyl-CoA [peroxisome] + CoA [peroxisome] + 1.8769e-05 prot_P09110 [cytosol] + 1.8769e-05 prot_Q9ULV0 [cytosol] -> (11Z)-eicosenoyl-CoA [peroxisome] + acetyl-CoA [peroxisome]
   Genes: ACAA1 and MYO5B

16. (arm)
   (11Z)-eicosenoyl-CoA + O2 -> pmet_HMR_3338  (peroxisome)
   Genes: ACOX3 or ACOX1

17. (No1)
   8.0051e-05 prot_O15254 [cytosol] + pmet_HMR_3338 [peroxisome] -> H2O2 [peroxisome] + trans,cis-2,11-eicosadienoyl-CoA [peroxisome]
   Genes: ACOX3

18. (No1)
   H2O [peroxisome] + trans,cis-2,11-eicosadienoyl-CoA [peroxisome] + 3.858e-09 prot_P40939 [cytosol] + 3.858e-09 prot_Q08426 [cytosol] + 3.858e-09 prot_O75521 [cytosol] + 3.858e-09 prot_P42126 [cytosol] -> 3(S)-hydroxy-11-cis-eicosenoyl-CoA [peroxisome]
   Genes: HADHA and EHHADH and ECI1 and ECI2

19. (No1)
   3(S)-hydroxy-11-cis-eicosenoyl-CoA [peroxisome] + NAD+ [peroxisome] + 1.5288e-07 prot_Q08426 [cytosol] + 1.5288e-07 prot_P09110 [cytosol] + 1.5288e-07 prot_P51659 [cytosol] -> 3-oxo-11-cis-eicosenoyl-CoA [peroxisome] + H+ [peroxisome] + NADH [peroxisome]
   Genes: ACAA1 and EHHADH and HSD17B4

20. (No1)
   3-oxo-11-cis-eicosenoyl-CoA [peroxisome] + CoA [peroxisome] + 1.8769e-05 prot_P09110 [cytosol] + 1.8769e-05 prot_Q9ULV0 [cytosol] -> acetyl-CoA [peroxisome] + oleoyl-CoA [peroxisome]
   Genes: ACAA1 and MYO5B

21. (arm)
   O2 + oleoyl-CoA -> pmet_HMR_3342  (peroxisome)
   Genes: ACOX3 or ACOX1

22. (No1)
   8.0051e-05 prot_O15254 [cytosol] + pmet_HMR_3342 [peroxisome] -> H2O2 [peroxisome] + trans,cis-octadeca-2,9-dienoyl-CoA [peroxisome]
   Genes: ACOX3

23. (No1)
   H2O [peroxisome] + trans,cis-octadeca-2,9-dienoyl-CoA [peroxisome] + 3.858e-09 prot_P40939 [cytosol] + 3.858e-09 prot_Q08426 [cytosol] + 3.858e-09 prot_O75521 [cytosol] + 3.858e-09 prot_P42126 [cytosol] -> (S)-3-hydroxyoleyleoyl-CoA [peroxisome]
   Genes: HADHA and EHHADH and ECI1 and ECI2

24. (No1)
   (S)-3-hydroxyoleyleoyl-CoA [peroxisome] + NAD+ [peroxisome] + 1.5288e-07 prot_Q08426 [cytosol] + 1.5288e-07 prot_P09110 [cytosol] + 1.5288e-07 prot_P51659 [cytosol] -> 3-oxooleoyl-CoA [peroxisome] + H+ [peroxisome] + NADH [peroxisome]
   Genes: ACAA1 and EHHADH and HSD17B4

25. (No1)
   3-oxooleoyl-CoA [peroxisome] + CoA [peroxisome] + 1.8769e-05 prot_P09110 [cytosol] + 1.8769e-05 prot_Q9ULV0 [cytosol] -> 7-hexadecenoyl-CoA [peroxisome] + acetyl-CoA [peroxisome]
   Genes: ACAA1 and MYO5B

26. (arm)
   7-hexadecenoyl-CoA + O2 -> pmet_HMR_3346  (peroxisome)
   Genes: ACOX3 or ACOX1

27. (No1)
   8.0051e-05 prot_O15254 [cytosol] + pmet_HMR_3346 [peroxisome] -> H2O2 [peroxisome] + trans,cis-hexadeca-2,7-dienoyl-CoA [peroxisome]
   Genes: ACOX3

28. (No1)
   H2O [peroxisome] + trans,cis-hexadeca-2,7-dienoyl-CoA [peroxisome] + 3.858e-09 prot_P40939 [cytosol] + 3.858e-09 prot_Q08426 [cytosol] + 3.858e-09 prot_O75521 [cytosol] + 3.858e-09 prot_P42126 [cytosol] -> (S)-3-hydroxy-7-hexadecenoyl-CoA [peroxisome]
   Genes: HADHA and EHHADH and ECI1 and ECI2

29. (No1)
   (S)-3-hydroxy-7-hexadecenoyl-CoA [peroxisome] + NAD+ [peroxisome] + 1.5288e-07 prot_Q08426 [cytosol] + 1.5288e-07 prot_P09110 [cytosol] + 1.5288e-07 prot_P51659 [cytosol] -> 3-oxo-7-hexadecenoyl-CoA [peroxisome] + H+ [peroxisome] + NADH [peroxisome]
   Genes: ACAA1 and EHHADH and HSD17B4

30. (No1)
   3-oxo-7-hexadecenoyl-CoA [peroxisome] + CoA [peroxisome] + 1.8769e-05 prot_P09110 [cytosol] + 1.8769e-05 prot_Q9ULV0 [cytosol] -> 5-tetradecenoyl-CoA [peroxisome] + acetyl-CoA [peroxisome]
   Genes: ACAA1 and MYO5B

31. (arm)
   5-tetradecenoyl-CoA + O2 -> pmet_HMR_3350  (peroxisome)
   Genes: ACOX3 or ACOX1

32. (No1)
   8.0051e-05 prot_O15254 [cytosol] + pmet_HMR_3350 [peroxisome] -> H2O2 [peroxisome] + trans,cis-myristo-2,5-dienoyl-CoA [peroxisome]
   Genes: ACOX3

33. (No1)
   H2O [peroxisome] + trans,cis-myristo-2,5-dienoyl-CoA [peroxisome] + 3.858e-09 prot_P40939 [cytosol] + 3.858e-09 prot_Q08426 [cytosol] + 3.858e-09 prot_O75521 [cytosol] + 3.858e-09 prot_P42126 [cytosol] -> cis-(3S)-hydroxytetradec-5-enoyl-CoA [peroxisome]
   Genes: HADHA and EHHADH and ECI1 and ECI2

34. (No1)
   cis-(3S)-hydroxytetradec-5-enoyl-CoA [peroxisome] + NAD+ [peroxisome] + 1.5288e-07 prot_Q08426 [cytosol] + 1.5288e-07 prot_P09110 [cytosol] + 1.5288e-07 prot_P51659 [cytosol] -> 3-oxomyrist-5-enoyl-CoA [peroxisome] + H+ [peroxisome] + NADH [peroxisome]
   Genes: ACAA1 and EHHADH and HSD17B4

35. (No1)
   3-oxomyrist-5-enoyl-CoA [peroxisome] + CoA [peroxisome] + 1.8769e-05 prot_P09110 [cytosol] + 1.8769e-05 prot_Q9ULV0 [cytosol] -> (3Z)-dodecenoyl-CoA [peroxisome] + acetyl-CoA [peroxisome]
   Genes: ACAA1 and MYO5B

36. (reversible) (No1)
   (3Z)-dodecenoyl-CoA [peroxisome] + 3.858e-09 prot_P40939 [cytosol] + 3.858e-09 prot_Q08426 [cytosol] + 3.858e-09 prot_O75521 [cytosol] + 3.858e-09 prot_P42126 [cytosol] -> (2E)-dodecenoyl-CoA [peroxisome]
   Genes: HADHA and EHHADH and ECI1 and ECI2

37. (No1)
   (2E)-dodecenoyl-CoA [peroxisome] + 3.858e-09 prot_P40939 [cytosol] + 3.858e-09 prot_Q08426 [cytosol] + 3.858e-09 prot_O75521 [cytosol] + 3.858e-09 prot_P42126 [cytosol] -> (3Z)-dodecenoyl-CoA [peroxisome]
   Genes: HADHA and EHHADH and ECI1 and ECI2

38. (No1)
   (2E)-dodecenoyl-CoA [peroxisome] + 3.858e-09 prot_P40939 [cytosol] + 3.858e-09 prot_Q08426 [cytosol] + 3.858e-09 prot_O75521 [cytosol] + 3.858e-09 prot_P42126 [cytosol] -> (5Z)-dodecenoyl-CoA [peroxisome]
   Genes: HADHA and EHHADH and ECI1 and ECI2

39. (reversible) (No1)
   (5Z)-dodecenoyl-CoA [peroxisome] + 3.858e-09 prot_P40939 [cytosol] + 3.858e-09 prot_Q08426 [cytosol] + 3.858e-09 prot_O75521 [cytosol] + 3.858e-09 prot_P42126 [cytosol] -> (2E)-dodecenoyl-CoA [peroxisome]
   Genes: HADHA and EHHADH and ECI1 and ECI2

40. (No2)
   8.0051e-05 prot_Q15067 [cytosol] + pmet_HMR_3350 [peroxisome] -> H2O2 [peroxisome] + trans,cis-myristo-2,5-dienoyl-CoA [peroxisome]
   Genes: ACOX1

41. (No2)
   8.0051e-05 prot_Q15067 [cytosol] + pmet_HMR_3346 [peroxisome] -> H2O2 [peroxisome] + trans,cis-hexadeca-2,7-dienoyl-CoA [peroxisome]
   Genes: ACOX1

42. (No2)
   8.0051e-05 prot_Q15067 [cytosol] + pmet_HMR_3342 [peroxisome] -> H2O2 [peroxisome] + trans,cis-octadeca-2,9-dienoyl-CoA [peroxisome]
   Genes: ACOX1

43. (No2)
   8.0051e-05 prot_Q15067 [cytosol] + pmet_HMR_3338 [peroxisome] -> H2O2 [peroxisome] + trans,cis-2,11-eicosadienoyl-CoA [peroxisome]
   Genes: ACOX1

44. (No2)
   8.0051e-05 prot_Q15067 [cytosol] + pmet_HMR_3334 [peroxisome] -> H2O2 [peroxisome] + trans,cis-2,13-docosadienoyl-CoA [peroxisome]
   Genes: ACOX1

45. (No2)
   8.0051e-05 prot_Q15067 [cytosol] + pmet_HMR_3330 [peroxisome] -> H2O2 [peroxisome] + trans,cis-2,15-tetracosadienoyl-CoA [peroxisome]
   Genes: ACOX1

46. (No2)
   8.0051e-05 prot_Q15067 [cytosol] + pmet_HMR_3326 [peroxisome] -> H2O2 [peroxisome] + trans,cis-2,17-hexacosadienoyl-CoA [peroxisome]
   Genes: ACOX1

47. (arm)
   O2 + palmitoleoyl-CoA -> pmet_HMR_3364  (peroxisome)
   Genes: ACOX3 or ACOX1

48. (No1)
   8.0051e-05 prot_O15254 [cytosol] + pmet_HMR_3364 [peroxisome] -> H2O2 [peroxisome] + trans,cis-hexadeca-2,9-dienoyl-CoA [peroxisome]
   Genes: ACOX3

49. (No1)
   H2O [peroxisome] + trans,cis-hexadeca-2,9-dienoyl-CoA [peroxisome] + 3.858e-09 prot_P40939 [cytosol] + 3.858e-09 prot_Q08426 [cytosol] + 3.858e-09 prot_O75521 [cytosol] + 3.858e-09 prot_P42126 [cytosol] -> (S)-3-hydroxypalmitoleoyl-CoA [peroxisome]
   Genes: HADHA and EHHADH and ECI1 and ECI2

50. (No1)
   (S)-3-hydroxypalmitoleoyl-CoA [peroxisome] + NAD+ [peroxisome] + 1.5288e-07 prot_Q08426 [cytosol] + 1.5288e-07 prot_P09110 [cytosol] + 1.5288e-07 prot_P51659 [cytosol] -> 3-oxopalmitoleoyl-CoA [peroxisome] + H+ [peroxisome] + NADH [peroxisome]
   Genes: ACAA1 and EHHADH and HSD17B4

51. (No1)
   3-oxopalmitoleoyl-CoA [peroxisome] + CoA [peroxisome] + 1.8769e-05 prot_P09110 [cytosol] + 1.8769e-05 prot_Q9ULV0 [cytosol] -> (7Z)-tetradecenoyl-CoA [peroxisome] + acetyl-CoA [peroxisome]
   Genes: ACAA1 and MYO5B

52. (arm)
   (7Z)-tetradecenoyl-CoA + O2 -> pmet_HMR_3369  (peroxisome)
   Genes: ACOX3 or ACOX1

53. (No1)
   8.0051e-05 prot_O15254 [cytosol] + pmet_HMR_3369 [peroxisome] -> H2O2 [peroxisome] + trans,cis-myristo-2,7-dienoyl-CoA [peroxisome]
   Genes: ACOX3

54. (No1)
   H2O [peroxisome] + trans,cis-myristo-2,7-dienoyl-CoA [peroxisome] + 3.858e-09 prot_P40939 [cytosol] + 3.858e-09 prot_Q08426 [cytosol] + 3.858e-09 prot_O75521 [cytosol] + 3.858e-09 prot_P42126 [cytosol] -> cis-(3S)-hydroxytetradec-7-enoyl-CoA [peroxisome]
   Genes: HADHA and EHHADH and ECI1 and ECI2

55. (No1)
   cis-(3S)-hydroxytetradec-7-enoyl-CoA [peroxisome] + NAD+ [peroxisome] + 1.5288e-07 prot_Q08426 [cytosol] + 1.5288e-07 prot_P09110 [cytosol] + 1.5288e-07 prot_P51659 [cytosol] -> 3-oxomyrist-7-enoyl-CoA [peroxisome] + H+ [peroxisome] + NADH [peroxisome]
   Genes: ACAA1 and EHHADH and HSD17B4

56. (No1)
   3-oxomyrist-7-enoyl-CoA [peroxisome] + CoA [peroxisome] + 1.8769e-05 prot_P09110 [cytosol] + 1.8769e-05 prot_Q9ULV0 [cytosol] -> (5Z)-dodecenoyl-CoA [peroxisome] + acetyl-CoA [peroxisome]
   Genes: ACAA1 and MYO5B

57. (No2)
   8.0051e-05 prot_Q15067 [cytosol] + pmet_HMR_3369 [peroxisome] -> H2O2 [peroxisome] + trans,cis-myristo-2,7-dienoyl-CoA [peroxisome]
   Genes: ACOX1

58. (No2)
   8.0051e-05 prot_Q15067 [cytosol] + pmet_HMR_3364 [peroxisome] -> H2O2 [peroxisome] + trans,cis-hexadeca-2,9-dienoyl-CoA [peroxisome]
   Genes: ACOX1

Subsystem: Beta oxidation of unsaturated fatty acids (n-9) (peroxisomal)